Organism: Chthoniobacter flavus Ellin428. Proteins placed by automatic annotation (unreviewed entries).

Member: pyrroloquinoline-quinone synthase (EC 1.3.3.11). Genes: pqqC (CfE428DRAFT_2149, B4CZR1)
  6-(2-amino-2-carboxyethyl)-7,8-dioxo-1,2,3,4,7,8-hexahydroquinoline-2,4-dicarboxylate + 3 O2 = pyrroloquinoline quinone + 2 H2O2 + 2 H2O + H(+) [RHEA:10692]
Member: PqqA peptide cyclase (EC 1.21.98.4). Genes: pqqE (CfE428DRAFT_2147, B4CZQ9)
  [PQQ precursor protein] + S-adenosyl-L-methionine = E-Y cross-linked-[PQQ precursor protein] + 5'-deoxyadenosine + L-methionine + H(+) [RHEA:56836]
Other members. Genes: CfE428DRAFT_2148 (B4CZR0), pqqB (CfE428DRAFT_2150, B4CZR2)

Pathway: pyrroloquinoline quinone biosynthesis (cofactor biosynthesis) in Chthoniobacter flavus Ellin428.
